Mesotoga_infera (FreilichLab/Supplementary_methanogenesis): Atrazine degradation
Organism: Mesotoga infera
4 reactions and 3 genes.
The model file names no subsystems; reactions are grouped by the subsystem or pathway that their identifiers have in BiGG, VMH, KEGG or MetaCyc, so a group may be only a fragment of its pathway.

reaction | equation | compartment | EC | gene rule | PMID
rxn04779 | H+ + Cyromazine + H2O ⇌ N-Cyclopropylammeline + NH3 | cytosol_0 | 3.5.4.- | fig_6666666_929605_peg_2345 | -
rxn04780 | H+ + N-Cyclopropylammeline + H2O ⇌ N-Cyclopropylammelide + NH3 | cytosol_0 | 3.5.4.- | fig_6666666_929605_peg_2345 | -
rxn04781 | H+ + N-Cyclopropylammelide + H2O ⇌ Cyanuric acid + Cyclopropylamine | cytosol_0 | 3.5.4.- | fig_6666666_929605_peg_2345 | -
biuret amidohydrolase | Biuret + H2O ⇌ Allophanate + NH3 | cytosol_0 | 3.5.1.84 | fig_6666666_929605_peg_1532 or fig_6666666_929605_peg_1044 | -